Pyruvate metabolism in Paraburkholderia fungorum
Subsystem of Paraburkholderia_fungorum_MAG_07_testmultiplegenomes (TheMEMOLab/SalmonMicrobialGenomeAtlas_SMGA), a genome-scale metabolic model of Paraburkholderia fungorum. It holds 12 reactions and 22 genes.
The model file names no subsystems; reactions are grouped by the subsystem or pathway that their identifiers have in BiGG, VMH, KEGG or MetaCyc, so a group may be only a fragment of its pathway.

1. Acetyl phosphate phosphohydrolase (R_rxn00227), EC 3.6.1.7
   H2O + Acetyl phosphate → H+ + Phosphate + Acetate  (cytosol)
   Genes: Paraburkholderia_fungorum_MAG_07__testmultiplegenomes.RAST.CDS.7184

2. phosphate oxaloacetate carboxy lyase adding phosphatephosphoenolpyruvate forming (R_rxn00251), EC 4.1.1.31
   H+ + Phosphate + Oxaloacetate ⇌ H2O + CO2 + Phosphoenolpyruvate  (cytosol)
   Genes: Paraburkholderia_fungorum_MAG_07__testmultiplegenomes.RAST.CDS.598

3. acetyl CoA glyoxylate C acetyltransferase thioester hydrolysing carboxymethyl forming (R_rxn00330), EC 2.3.3.9, 4.1.3.2
   H2O + Glyoxylate + Acetyl-CoA → H+ + CoA + L-Malate  (cytosol)
   Genes: (Paraburkholderia_fungorum_MAG_07__testmultiplegenomes.RAST.CDS.314 or Paraburkholderia_fungorum_MAG_07__testmultiplegenomes.RAST.CDS.5546) or Paraburkholderia_fungorum_MAG_07__testmultiplegenomes.RAST.CDS.2210

4. S Malate NADP plus oxidoreductaseoxaloacetate decarboxylating (R_rxn00161), EC 1.1.1.40
   NADP+ + L-Malate → CO2 + Pyruvate + NADPH  (cytosol)
   Genes: Paraburkholderia_fungorum_MAG_07__testmultiplegenomes.RAST.CDS.3030 or Paraburkholderia_fungorum_MAG_07__testmultiplegenomes.RAST.CDS.3506 or Paraburkholderia_fungorum_MAG_07__testmultiplegenomes.RAST.CDS.6299

5. S Lactate ferricytochrome c 2 oxidoreductase (R_rxn00145), EC 1.1.2.3
   L-Lactate + 2 Ferricytochrome c-553 ⇌ 2 H+ + Pyruvate + 2 Ferrocytochrome c-553  (cytosol)
   Genes: Paraburkholderia_fungorum_MAG_07__testmultiplegenomes.RAST.CDS.2111 or Paraburkholderia_fungorum_MAG_07__testmultiplegenomes.RAST.CDS.7592 or Paraburkholderia_fungorum_MAG_07__testmultiplegenomes.RAST.CDS.1714

6. Lactate ferricytochrome c 2 oxidoreductase (R_rxn00146), EC 1.1.2.4
   2 Ferricytochrome c-553 + D-Lactate ⇌ 2 H+ + Pyruvate + 2 Ferrocytochrome c-553  (cytosol)
   Genes: Paraburkholderia_fungorum_MAG_07__testmultiplegenomes.RAST.CDS.5950

7. ATP pyruvate water phosphotransferase (R_rxn00147), EC 2.7.9.2
   ATP + H2O + Pyruvate → 3 H+ + Phosphate + AMP + Phosphoenolpyruvate  (cytosol)
   Genes: Paraburkholderia_fungorum_MAG_07__testmultiplegenomes.RAST.CDS.2154 or Paraburkholderia_fungorum_MAG_07__testmultiplegenomes.RAST.CDS.1986

8. Lactate NAD plus oxidoreductase (R_rxn00500), EC 1.1.1.28
   NAD+ + D-Lactate ⇌ H+ + Pyruvate + NADH  (cytosol)
   Genes: Paraburkholderia_fungorum_MAG_07__testmultiplegenomes.RAST.CDS.5375

9. S lactaldehyde NAD plus oxidoreductase (R_rxn01053), EC 1.2.1.-, 1.2.1.21, 1.2.1.22
   H2O + NAD+ + L-Lactaldehyde ⇌ 2 H+ + NADH + L-Lactate  (cytosol)
   Genes: Paraburkholderia_fungorum_MAG_07__testmultiplegenomes.RAST.CDS.298 or (Paraburkholderia_fungorum_MAG_07__testmultiplegenomes.RAST.CDS.2466 or Paraburkholderia_fungorum_MAG_07__testmultiplegenomes.RAST.CDS.7312)

10. S Lactoylglutathione hydrolase (R_rxn01274), EC 3.1.2.6
   H2O + lgt_S → H+ + D-Lactate + Reduced glutathione  (cytosol)
   Genes: Paraburkholderia_fungorum_MAG_07__testmultiplegenomes.RAST.CDS.6662

11. S Lactoylglutathione methylglyoxal lyase isomerizing (R_rxn01834), EC 4.4.1.5
   lgt_S ⇌ Reduced glutathione + Methylglyoxal  (cytosol)
   Genes: Paraburkholderia_fungorum_MAG_07__testmultiplegenomes.RAST.CDS.931 or Paraburkholderia_fungorum_MAG_07__testmultiplegenomes.RAST.CDS.5996

12. Lactaldehyde NAD plus oxidoreductase (R_rxn01831), EC 1.1.1.21, 1.1.1.78, 1.1.1.79
   NAD+ + D-Lactaldehyde ⇌ H+ + NADH + Methylglyoxal  (cytosol)
   Genes: Paraburkholderia_fungorum_MAG_07__testmultiplegenomes.RAST.CDS.6727 or Paraburkholderia_fungorum_MAG_07__testmultiplegenomes.RAST.CDS.6727